Organism: Bacteroides graminisolvens DSM 19988 = JCM 15093
Category: Metabolite Pathway / Metabolic
Propagated by homology from SMP0002054

## Summary
Spermidine is formed from decarboxy-SAM and putrescine by catalyzing spermidine synthase (also knowns as polyamine aminopropyltransferase). The source of putrescine is transported from outside of cell by putrescine/spermidine ABC transporter. Decarboxy-SAM comes from S-Adenosylmethionine with catalyzation of adenosylmethionine decarboxylase and cofactors: pyruvic acid and magnesium. The other product of the aminopropyltransferase reaction is S-methyl-5'-thioadenosine (MTA), which can be recycled back to L-methionine in many organisms, but not in E. coli. Inhibition of E. coli adenosylmethionine decarboxylase by spermidine appears to be the most significant regulator of polyamine biosynthesis, probably limiting it when the intracellular spermidine concentration becomes excessive. In E. coli most intracellular spermidine is bound to nucleic acids and phospholipids. (EcoCyc)

## Genes in the diagram
potA, JCM15093_2900, JCM15093_2901, JCM15093_2902, JCM15093_2518, JCM15093_1180

## Compounds and other labels in the diagram
5'-Methylthioadenosine; Adenosine diphosphate; Adenosine triphosphate; Biotin; Carbon dioxide; Decarboxy-SAM; Hydrogen Ion; Phosphate; Putrescine; S-Adenosylmethionine; Spermidine; Water

Pathway: Spermidine Biosynthesis I (SMP0470487)